Glycerophospholipid metabolism in Bartonella rattimassiliensis 15908

Class: Membrane lipid metabolism. Proteins placed by automatic annotation (unreviewed entries).

Member: glycerol-3-phosphate dehydrogenase [NAD(P)(+)] (EC 1.1.1.94); glycerol-3-phosphate dehydrogenase (NAD(+)) (EC 1.1.1.8). Genes: gpsA (MCY_01083, J1JLG5)
  sn-glycerol 3-phosphate + NAD(+) = dihydroxyacetone phosphate + NADH + H(+) [RHEA:11092]
  sn-glycerol 3-phosphate + NADP(+) = dihydroxyacetone phosphate + NADPH + H(+) [RHEA:11096]
